Valine, leucine, and isoleucine metabolism in Cylindrospermopsis raciborskii CS 505 CS505
Subsystem of EMBL GEMs Cylindrospermopsis raciborskii CS 505 CS505, a genome-scale metabolic model of Cylindrospermopsis raciborskii CS 505 CS505. It holds 16 reactions and 13 genes.
The model file names no subsystems; reactions are grouped by the subsystem or pathway that their identifiers have in BiGG, VMH, KEGG or MetaCyc, so a group may be only a fragment of its pathway.

1. Dihydroxy-acid dehydratase (2,3-dihydroxy-3-methylbutanoate), EC 4.2.1.9
   (R)-2,3-Dihydroxy-3-methylbutanoate → 3-Methyl-2-oxobutanoate + H2O  (cytosol)
   Genes: WP_006277049.1

2. 2-isopropylmalate synthase, EC 2.3.3.13
   3-Methyl-2-oxobutanoate + Acetyl-CoA + H2O → 3-Carboxy-3-hydroxy-4-methylpentanoate + CoA + H+  (cytosol)
   Genes: WP_006276195.1 or WP_006278854.1

3. 2-isopropylmalate hydratase, EC 4.2.1.33
   2-Isopropylmaleate + H2O ⇌ 3-Carboxy-3-hydroxy-4-methylpentanoate  (cytosol)
   Genes: WP_006275838.1 and WP_006275839.1

4. Valine dehydrogenase, EC 1.4.1.23, 1.4.1.9
   H2O + NAD+ + L-Valine ⇌ 3-Methyl-2-oxobutanoate + H+ + NADH + Ammonium  (cytosol)
   Genes: WP_006277791.1

5. Valine-pyruvate aminotransferase, EC 2.6.1.66
   3-Methyl-2-oxobutanoate + L-Alanine → Pyruvate + L-Valine  (cytosol)
   Genes: WP_040009325.1

6. 2-aceto-2-hydroxybutanoate synthase, EC 2.2.1.6
   2-Oxobutanoate + H+ + Pyruvate → (S)-2-Aceto-2-hydroxybutanoate + CO2  (cytosol)
   Genes: WP_006277133.1 and WP_006277889.1 and WP_040007987.1

7. Ketol-acid reductoisomerase (2-Acetolactate), EC 1.1.1.86
   (S)-2-Aceto-2-hydroxybutanoate + H+ + NADPH ⇌ (R)-2,3-Dihydroxy-3-methylpentanoate + NADP+  (cytosol)
   Genes: WP_006277981.1

8. Dihydroxy-acid dehydratase (2,3-dihydroxy-3-methylpentanoate), EC 4.2.1.9
   (R)-2,3-Dihydroxy-3-methylpentanoate → (S)-3-Methyl-2-oxopentanoate + H2O  (cytosol)
   Genes: WP_006277049.1

9. Isoleucine transaminase, EC 2.6.1.42
   2-Oxoglutarate + L-Isoleucine ⇌ (S)-3-Methyl-2-oxopentanoate + L-Glutamate  (cytosol)

10. Acetolactate synthase, EC 2.2.1.6
   H+ + 2 Pyruvate → (S)-2-Acetolactate + CO2  (cytosol)
   Genes: WP_006277133.1 and WP_006277889.1 and WP_040007987.1

11. Ketol-acid reductoisomerase (2,3-dihydroxy-3-methylbutanoate), EC 1.1.1.86
   (R)-2,3-Dihydroxy-3-methylbutanoate + NADP+ ⇌ (S)-2-Acetolactate + H+ + NADPH  (cytosol)
   Genes: WP_006277981.1

12. 3-isopropylmalate dehydrogenase, EC 1.1.1.85
   3-Carboxy-2-hydroxy-4-methylpentanoate + NAD+ → 3-Carboxy-4-methyl-2-oxopentanoate + H+ + NADH  (cytosol)
   Genes: WP_006276578.1

13. 2-Oxo-4-methyl-3-carboxypentanoate decarboxylation, EC 1.1.1.85
   3-Carboxy-4-methyl-2-oxopentanoate + H+ → 4-Methyl-2-oxopentanoate + CO2  (cytosol)
   Genes: none (spontaneous)

14. L leucine dehydrogenase, EC 1.4.1.9
   H2O + L-Leucine + NAD+ ⇌ 4-Methyl-2-oxopentanoate + H+ + NADH + Ammonium  (cytosol)
   Genes: WP_006277791.1

15. 3-isopropylmalate dehydratase, EC 4.2.1.33
   3-Carboxy-2-hydroxy-4-methylpentanoate ⇌ 2-Isopropylmaleate + H2O  (cytosol)
   Genes: WP_006275838.1 and WP_006275839.1

16. L-threonine deaminase, EC 4.3.1.19
   L-Threonine → 2-Oxobutanoate + Ammonium  (cytosol)
   Genes: WP_006276454.1

Genes: WP_006277133.1, WP_006277889.1, WP_040007987.1, WP_006277049.1, WP_006276578.1, WP_006275838.1, WP_006275839.1, WP_006276195.1, WP_006278854.1, WP_006277981.1, WP_006277791.1, WP_006276454.1, WP_040009325.1